Fatty acid biosynthesis in Weissella minor

Class: Lipid metabolism. Proteins placed by automatic annotation (unreviewed entries).

Member: beta-ketoacyl-[acyl-carrier-protein] synthase III (EC 2.3.1.180). Genes: fabH (IV67_GL000901, A0A0R2JLT0)
  malonyl-[ACP] + acetyl-CoA + H(+) = 3-oxobutanoyl-[ACP] + CO2 + CoA [RHEA:12080]
Member: beta-ketoacyl-[acyl-carrier-protein] synthase I (EC 2.3.1.41); beta-ketoacyl-[acyl-carrier-protein] synthase II (EC 2.3.1.179). Genes: IV67_GL000906 (A0A0R2JPA0)
  a fatty acyl-[ACP] + malonyl-[ACP] + H(+) = a 3-oxoacyl-[ACP] + holo-[ACP] + CO2 [RHEA:22836]
  (9Z)-hexadecenoyl-[ACP] + malonyl-[ACP] + H(+) = 3-oxo-(11Z)-octadecenoyl-[ACP] + holo-[ACP] + CO2 [RHEA:55040]
Other members. Genes: IV67_GL000907 (A0A0R2JG78), acpP (IV67_GL000902, A0A0R2JKC1), acpP (IV67_GL000876, A0A0R2JN76)
